Biotin metabolism - Loigolactobacillus coryniformis subsp. torquens
KEGG pathway lcy00780
Organism: Loigolactobacillus coryniformis subsp. torquens (Prokaryotes > Bacteria > Bacilli > Loigolactobacillus)
Derived from the reference map by orthology, which does not show that the pathway is active here.
Class: Metabolism > Metabolism of cofactors and vitamins

Pimeloyl-ACP biosynthesis, BioC-BioH pathway, malonyl-ACP => pimeloyl-ACP (module M00572, partly present)
Step 1: Malonyl-[acyl-carrier protein] => Malonyl-[acp] methyl ester. Reaction R09543. No gene is listed for this step.
Step 2: Malonyl-[acp] methyl ester => 3-Ketoglutaryl-[acp] methyl ester. Malonyl-[acp] methyl ester + Malonyl-[acyl-carrier protein] <=> 3-Ketoglutaryl-[acp] methyl ester + CO2 + Acyl-carrier protein (R10115, EC 2.3.1.179). Catalysed by 3-oxoacyl-[acyl-carrier-protein] synthase II: LC20004_01600.
Step 3: 3-Ketoglutaryl-[acp] methyl ester => 3-Hydroxyglutaryl-[acp] methyl ester. 3-Ketoglutaryl-[acp] methyl ester + NADPH + H+ <=> 3-Hydroxyglutaryl-[acp] methyl ester + NADP+ (R10116, EC 1.1.1.100). Catalysed by 3-oxoacyl-[acyl-carrier protein] reductase: LC20004_01595, LC20004_06775, LC20004_11075.
Step 4: 3-Hydroxyglutaryl-[acp] methyl ester => Enoylglutaryl-[acp] methyl ester. 3-Hydroxyglutaryl-[acp] methyl ester <=> Enoylglutaryl-[acp] methyl ester + H2O (R10117, EC 4.2.1.59). Catalysed by 3-hydroxyacyl-[acyl-carrier-protein] dehydratase: LC20004_01565, LC20004_01610.
Step 5: Enoylglutaryl-[acp] methyl ester => Glutaryl-[acp] methyl ester. Reaction R10118. No gene is listed for this step.
Step 6: Glutaryl-[acp] methyl ester => 3-Ketopimeloyl-[acp] methyl ester. Glutaryl-[acp] methyl ester + Malonyl-[acyl-carrier protein] <=> 3-Ketopimeloyl-[acp] methyl ester + CO2 + Acyl-carrier protein (R10119, EC 2.3.1.179). Catalysed by 3-oxoacyl-[acyl-carrier-protein] synthase II: LC20004_01600.
Step 7: 3-Ketopimeloyl-[acp] methyl ester => 3-Hydroxypimeloyl-[acp] methyl ester. 3-Ketopimeloyl-[acp] methyl ester + NADPH + H+ <=> 3-Hydroxypimeloyl-[acp] methyl ester + NADP+ (R10120, EC 1.1.1.100). Catalysed by 3-oxoacyl-[acyl-carrier protein] reductase: LC20004_01595, LC20004_06775, LC20004_11075.
Step 8: 3-Hydroxypimeloyl-[acp] methyl ester => Enoylpimeloyl-[acp] methyl ester. 3-Hydroxypimeloyl-[acp] methyl ester <=> Enoylpimeloyl-[acp] methyl ester + H2O (R10121, EC 4.2.1.59). Catalysed by 3-hydroxyacyl-[acyl-carrier-protein] dehydratase: LC20004_01565, LC20004_01610.
Step 9: Enoylpimeloyl-[acp] methyl ester => Pimeloyl-[acyl-carrier protein] methyl ester. Reaction R10122. No gene is listed for this step.
Step 10: Pimeloyl-[acyl-carrier protein] methyl ester => Pimeloyl-[acyl-carrier protein]. Reaction R09725. No gene is listed for this step.

Further reactions
  Biotin => Biotinyl-5'-AMP. ATP + Biotin <=> Diphosphate + Biotinyl-5'-AMP (R01074, EC 6.3.4.15). Catalysed by BirA family transcriptional regulator, biotin operon repressor / biotin---[acetyl-CoA-carboxylase] ligase: LC20004_09840.
  Biotinyl-5'-AMP => Holo-[carboxylase]. Biotinyl-5'-AMP + Apo-[carboxylase] <=> AMP + Holo-[carboxylase] (R05145, EC 6.3.4.15). Catalysed by BirA family transcriptional regulator, biotin operon repressor / biotin---[acetyl-CoA-carboxylase] ligase: LC20004_09840.
